Biotin biosynthesis in Paraoerskovia sediminicola NBRC 108565

Genome GCF_030296575.1 (Actinomycetota); 2 of 8 orthologous groups present.

- UbiE, Ubiquinone/menaquinone biosynthesis C-methylase UbiE/MenG (COG2226): QUE47_RS02830 (WP_286218480.1, 231 aa), QUE47_RS05425 (WP_286218895.1, 182 aa), QUE47_RS05920 (WP_286218988.1, 309 aa), QUE47_RS11500 (WP_286217399.1, 289 aa), QUE47_RS13800 (WP_286217754.1, 287 aa)
- BirA2, Biotin-protein ligase (COG0340; EC 6.3.4.15): QUE47_RS00945 (WP_286218204.1, 90 aa), QUE47_RS00950 (WP_286218205.1, 219 aa)
  biotin + L-lysyl-[protein] + ATP = N(6)-biotinyl-L-lysyl-[protein] + AMP + diphosphate + H(+)
Not found in this genome: CypX (COG2124), BioW (COG1424), BioF (COG0156), BioA (COG0161), BioD (COG0132), BioB (COG0502)
